One subsystem of AGORA2 Acinetobacter nosocomialis WC 487, a genome-scale metabolic model of Acinetobacter nosocomialis WC 487, version 2.01: 3 reactions and 2 genes.

reaction | equation | compartment | EC | gene rule | PMID
Dimethylallyltranstransferase | Dimethylallyl diphosphate + Isopentenyl diphosphate => Geranyl diphosphate + Diphosphate | cytosol | 2.5.1.1 | unknown genes and Acinetobacter_nosocomialis_WC_487__.RAST.CDS.2276 | -
Geranyltranstransferase | Geranyl diphosphate + Isopentenyl diphosphate => Farnesyl diphosphate + Diphosphate | cytosol | 2.5.1.10 | Acinetobacter_nosocomialis_WC_487__.RAST.CDS.2276 and unknown genes | -
Farnesyltranstransferase (Trans, Trans, Cis-Geranylgeranyl Diphosphate-Generating) | Farnesyl diphosphate + Isopentenyl diphosphate => Diphosphate + trans,trans,cis-Geranylgeranyl diphosphate | cytosol | 2.5.1.- | Acinetobacter_nosocomialis_WC_487__.RAST.CDS.2838 | -

Genes: Acinetobacter_nosocomialis_WC_487__.RAST.CDS.2276, Acinetobacter_nosocomialis_WC_487__.RAST.CDS.2838

Subsystem: Cholesterol metabolism